# Alanine, aspartate and glutamate metabolism - Metallosphaera javensis
KEGG pathway mjn00250
Organism: Metallosphaera javensis (Prokaryotes > Archaea > Thermoproteota > Metallosphaera)
Derived from the reference map by orthology, which does not show that the pathway is active here.
Class: Metabolism > Amino acid metabolism

[Reactions]
  4-Aminobutanoate <=> Succinate semialdehyde. 4-Aminobutanoate + 2-Oxoglutarate <=> Succinate semialdehyde + L-Glutamate (R01648, EC 2.6.1.19). Catalysed by 4-aminobutyrate aminotransferase: MjAS7_0898.
  L-Glutamate <=> Ammonia + 2-Oxoglutarate. L-Glutamate + NAD+ + H2O <=> 2-Oxoglutarate + Ammonia + NADH + H+ (R00243, EC 1.4.1.3). Catalysed by glutamate dehydrogenase (NAD(P)+): MjAS7_0377.
  L-Glutamate <=> Ammonia + 2-Oxoglutarate. L-Glutamate + NADP+ + H2O <=> 2-Oxoglutarate + Ammonia + NADPH + H+ (R00248, EC 1.4.1.3). Catalysed by glutamate dehydrogenase (NAD(P)+): MjAS7_0377.
  L-Glutamate => L-Glutamine. ATP + L-Glutamate + Ammonia <=> ADP + Orthophosphate + L-Glutamine (R00253, EC 6.3.1.2). Catalysed by glutamine synthetase: MjAS7_1362, MjAS7_2723.
  L-Glutamine => Ammonia + L-Glutamate. L-Glutamine + H2O <=> L-Glutamate + Ammonia (R00256, EC 3.5.1.2, 6.3.5.5). Catalysed by carbamoyl-phosphate synthase large subunit: MjAS7_0290; carbamoyl-phosphate synthase small subunit: MjAS7_0289; phosphoribosylformylglycinamidine synthase subunit PurQ / glutaminase: MjAS7_0279.
  L-Glutamine => Carbamoyl phosphate. 2 ATP + L-Glutamine + HCO3- + H2O <=> 2 ADP + Orthophosphate + L-Glutamate + Carbamoyl phosphate (R00575, EC 6.3.5.5). Catalysed by carbamoyl-phosphate synthase large subunit: MjAS7_0290; carbamoyl-phosphate synthase small subunit: MjAS7_0289.
  L-Glutamine => D-Glucosamine 6-phosphate. L-Glutamine + D-Fructose 6-phosphate <=> L-Glutamate + D-Glucosamine 6-phosphate (R00768, EC 2.6.1.16). Catalysed by glutamine---fructose-6-phosphate transaminase (isomerizing): MjAS7_2712.
  L-Glutamine => 5-Phosphoribosylamine. 5-Phosphoribosylamine + Diphosphate + L-Glutamate <=> L-Glutamine + 5-Phospho-alpha-D-ribose 1-diphosphate + H2O (R01072, EC 2.4.2.14). Catalysed by amidophosphoribosyltransferase: MjAS7_0281, MjAS7_0282.
  (S)-1-Pyrroline-5-carboxylate <=> L-Glutamate. (S)-1-Pyrroline-5-carboxylate + NAD+ + 2 H2O <=> L-Glutamate + NADH + H+ (R00707, EC 1.2.1.88). Catalysed by 1-pyrroline-5-carboxylate dehydrogenase: MjAS7_1039.
  (S)-1-Pyrroline-5-carboxylate <=> L-Glutamate. (S)-1-Pyrroline-5-carboxylate + NADP+ + 2 H2O <=> L-Glutamate + NADPH + H+ (R00708, EC 1.2.1.88). Catalysed by 1-pyrroline-5-carboxylate dehydrogenase: MjAS7_1039.
  L-Aspartate <=> Oxaloacetate. L-Aspartate + 2-Oxoglutarate <=> Oxaloacetate + L-Glutamate (R00355, EC 2.6.1.1). Catalysed by aspartate aminotransferase: MjAS7_2809.
  L-Asparagine => L-Aspartate. L-Asparagine + H2O <=> L-Aspartate + Ammonia (R00485, EC 3.5.1.1). Catalysed by L-asparaginase / beta-aspartyl-peptidase: MjAS7_1451.
  L-Aspartate => N6-(1,2-Dicarboxyethyl)-AMP. GTP + IMP + L-Aspartate <=> GDP + Orthophosphate + N6-(1,2-Dicarboxyethyl)-AMP (R01135, EC 6.3.4.4). Catalysed by adenylosuccinate synthase: MjAS7_0602.
  N6-(1,2-Dicarboxyethyl)-AMP => Fumarate. N6-(1,2-Dicarboxyethyl)-AMP <=> Fumarate + AMP (R01083, EC 4.3.2.2). Catalysed by adenylosuccinate lyase: MjAS7_0605.
  L-Aspartate => N-Carbamoyl-L-aspartate. Carbamoyl phosphate + L-Aspartate <=> Orthophosphate + N-Carbamoyl-L-aspartate (R01397, EC 2.1.3.2). Catalysed by aspartate carbamoyltransferase regulatory subunit: MjAS7_0264.
  L-Aspartate => N-(L-Arginino)succinate. ATP + L-Citrulline + L-Aspartate <=> AMP + Diphosphate + N-(L-Arginino)succinate (R01954, EC 6.3.4.5). Catalysed by argininosuccinate synthase: MjAS7_0287.
  N-(L-Arginino)succinate => Fumarate. N-(L-Arginino)succinate <=> Fumarate + L-Arginine (R01086, EC 4.3.2.1). Catalysed by argininosuccinate lyase: MjAS7_0288.
